Organism: Ostreococcus lucimarinus
Source: MapMan bin assignment (Mercator4 X4, Ensembl Plants 39)

Genes assigned to this bin (1):
- ELIP3 (possible early light inducible protein)

MapMan bin: Photosynthesis > photophosphorylation > photosystem II > LHC-related protein groups > two-helix LHC-related protein group > SEP3 protein
Identifier: 1.1.1.6.2.3
Parent bin: Photosynthesis > photophosphorylation > photosystem II > LHC-related protein groups > two-helix LHC-related protein group
